Galactose metabolism - Spiroplasma helicoides
KEGG pathway shj00052
Organism: Spiroplasma helicoides (Prokaryotes > Bacteria > Mycoplasmatota > Spiroplasma)
Derived from the reference map by orthology, which does not show that the pathway is active here.
Class: Metabolism > Carbohydrate metabolism

[Reactions]
* D-Tagatose 6-phosphate <=> D-Tagatose 1,6-bisphosphate. D-Tagatose 6-phosphate + ATP <=> D-Tagatose 1,6-bisphosphate + ADP (R03236, EC 2.7.1.11). Catalysed by 6-phosphofructokinase 1: pfkA (SHELI_v1c01890).
* D-Tagatose 6-phosphate <=> D-Tagatose 1,6-bisphosphate. CTP + D-Tagatose 6-phosphate <=> CDP + D-Tagatose 1,6-bisphosphate (R03237, EC 2.7.1.11). Catalysed by 6-phosphofructokinase 1: pfkA.
* D-Tagatose 6-phosphate <=> D-Tagatose 1,6-bisphosphate. UTP + D-Tagatose 6-phosphate <=> UDP + D-Tagatose 1,6-bisphosphate (R03238, EC 2.7.1.11). Catalysed by 6-phosphofructokinase 1: pfkA.
* D-Tagatose 6-phosphate <=> D-Tagatose 1,6-bisphosphate. ITP + D-Tagatose 6-phosphate <=> IDP + D-Tagatose 1,6-bisphosphate (R03239, EC 2.7.1.11). Catalysed by 6-phosphofructokinase 1: pfkA.
* alpha-D-Glucose <=> alpha-D-Glucose 6-phosphate. ATP + alpha-D-Glucose <=> ADP + alpha-D-Glucose 6-phosphate (R01786, EC 2.7.1.2). Catalysed by glucokinase: glk (SHELI_v1c01700), glk (SHELI_v1c02000), glk (SHELI_v1c05830).
* Sucrose => D-Glucose + D-Fructose. Sucrose + H2O <=> D-Fructose + D-Glucose (R00801, EC 3.2.1.26). Catalysed by beta-fructofuranosidase: scrB (SHELI_v1c00710), scrB (SHELI_v1c04660).
* Raffinose => Melibiose. Raffinose + H2O <=> Melibiose + D-Fructose (R02410, EC 3.2.1.26). Catalysed by beta-fructofuranosidase: scrB.
* Stachyose => D-Gal alpha 1->6D-Gal alpha 1->6D-Glucose. Stachyose + H2O <=> D-Gal alpha 1->6D-Gal alpha 1->6D-Glucose + D-Fructose (R03635, EC 3.2.1.26). Catalysed by beta-fructofuranosidase: scrB.
* D-Glucose 1-phosphate <=> alpha-D-Glucose 6-phosphate (R00959, EC 5.4.2.2). Catalysed by phosphoglucomutase: manB (SHELI_v1c02810).
* D-Galactosamine 6-phosphate => D-Tagatose 6-phosphate. D-Galactosamine 6-phosphate + H2O <=> D-Tagatose 6-phosphate + Ammonia (R08365, EC 3.5.99.-). Catalysed by D-galactosamine 6-phosphate deaminase/isomerase: agaS (SHELI_v1c03640).
